Complement Pathway (SMP0120927, PW122190)

Organism: Bos taurus
Category: Protein Pathway / Immunological; Kinase Signaling; Pathogen-Activated Signaling; Cellular Response
Propagated by homology from SMP0063814

Reactions and transport:
1. Complement C3 (C3) => Complement C3 (C3) (the change is not specified)
2. Complement C3 (C3) => Complement C3 (C3) (the change is not specified)
3. Complement C4 (C4) => Complement C4 (C4) (the change is not specified)
4. Complement C2 (C2) => C3C5 convertase (2) (C2, C4) + Complement C2 (C2)
5. Complement factor B (CFB) => C3C5 convertase (1) (C3, CFB) + Complement factor B (CFB)

Regulation:
Complement factor D (CFD) activates (+) Complement factor B (CFB)
Complement C4 (C4)-B activates (+) C3C5 convertase (2) (C2, C4)
C3C5 convertase (2) (C2, C4) activates (+) Complement C5
C3C5 convertase (2) (C2, C4) activates (+) Complement C3 (C3)
Complement component C9 (C9) activates (+) Complement C5b
Complement component C6 (C6) activates (+) Complement C5b
Complement component C7 (C7) activates (+) Complement C5b
Complement component C8  activates (+) Complement C5b
C1q Complex (C1QB, C1S, C1QA) activates (+) Complement C4 (C4)
Plasma protease C1 inhibitor activates (+) C1q Complex (C1QB, C1S, C1QA)
Complement C5b activates (+) MAC (Membrane Attack Complex) (C6, C3, C7, C9)
Complement C3 (C3)b activates (+) C3C5 convertase (1) (C3, CFB)
C3C5 convertase (1) (C3, CFB) activates (+) Complement C5
C3C5 convertase (1) (C3, CFB) activates (+) Complement C3 (C3)
[MBL2,MASP1,MASP2 complex:Carbohydrate] activates (+) Complement C4 (C4)
Fb,C3 with H2O (C3, CFB) activates (+) Complement C3 (C3)
[MBL2,MASP1,MASP2 complex:Carbohydrate] activates (+) Complement C3 (C3)

Proteins:
Complement C4 (C4, Q27993); Complement component C9 (C9, Q3MHN2); Factor XIIa inhibitor (SERPING1, P50448); Complement C1q subcomponent subunit A (C1QA, Q56JV0); Complement component C7 (C7, Q29RQ1); Complement C2 (C2, Q3SYW2); Complement component C6 (C6, Q29RU4); Complement factor D (CFD, Q3T0A3); Complement C1q subcomponent subunit B (C1QB, Q2KIV9); Complement C1s subcomponent (C1S, Q0VCX1); Complement factor B (CFB, Q2KIU6); Complement C3 (C3, Q2KIZ4); Mannose-binding protein C (MBL, A4IFQ1)

Metabolites:
Carbohydrate

Summary:
The complement system includes three separate pathways that lead to complement's activation. These pathways all have different molecules that trigger their activation, but all of them lead to a response by phagocytes as part of a response by the innate immune system. In the alternative pathway, complement factor C3 can spontaneously hydrolyze to form a complex with water. Complement factor D is a protease that can work at the same time, and it cleaves complement factor B into factors Ba and Bb. the C3(H2O) complex can bind to factor Bb, which is a C3 convertase, and works to cleave factor C3 into C3a and C3b more quickly. The C3(H2O)Bb complex also binds factor B, leading to easier cleavage into Ba and Bb by factor D. Following this, complement factor C3b can bind to the surface of cells, and on host cells, proteins on the cell membrane can bind to C3b, preventing it from forming complement factor C5 convertase. However, on pathogen cells, these proteins do not exist, complement factor Bb can bind to two molecules of C3b, forming a C5-convertase which is the end point of the other two pathways. In the lectin pathway, mannan-binding lectin serine proteases (MASP) 1 and 2, as well as mannose-binding protein C bind to carbohydrates, specifically mannose, glucose and sugars with specific hydroxide group placements. These sugars are found in the cell walls of bacteria such as salmonella and listeria, as well as some viruses, including HIV-1, and fungal pathogens, such as candida. After the sugar is bound by the proteins, it activates the serine proteases, which then can cleave complement C2 and C4 into C2a, C2b, C4a and C4b respectively. Factors C4b and C2a (sometimes called C2b) can interact to form C3 convertase, which is identical in function to the C3 convertase formed by the alternative pathway, and it works to cleave C3 into C3a and C3b more quickly. Finally for this pathway, a molecule of C3b interacts with the preexisting C3 convertase complex, forming the C5 convertase complex that cleaves factor C5 into C5a and C5b. The final pathway that leads to this point is the classical complement pathway. This pathway is activated by the binding of aggregated antibody-antigen complexes, as well as components of viral and bacterial cells such as lipopolysaccharides, to the C1q protein. C1q is part of the C1 complex, which also includes C1s and C1r. Binding of a substance to C1q causes a conformational change in C1r and C1s, allowing C1s to become an active protease, which then is able to cleave complement factors C2 and C4 into their a and b fragments, as in the lectin pathway. The remainder of the pathway is identical to that of the lectin pathway. Finally, after cleavage of C5 into C5a and C5b by any of the pathways, complement componenets C6, 7, 8 and 9 can interact with component C5b in order to form the membrane attack complex. This complex attaches to the plasma membrane of pathogen cells, forming a hole in the membrane and allowing diffusion of molecules in the cell, and eventually cell death if enough attack complex form.

References:
PMID 16831446, PMID 8390825, PMID 6760852, PMID 9281322